UDP-alpha-D-xylose biosynthesis in Thiocapsa roseopersicina

Class: Nucleotide-sugar biosynthesis. Proteins placed by automatic annotation (unreviewed entries).

Other members. Genes: SAMN05421783_101241 (A0A1H2QEK1), SAMN05421783_11217 (A0A1H2Y3D5)
